Organism: Solanum lycopersicum
Source: PlantRegMap
Method: promoter motif matches that lie in conserved elements or pass the FunTFBS conservation filter

Targets with a functional binding site (FunTFBS) (21):
eIF-5A3 ERF-A2 NCED2 Solyc00g009040.2 Solyc01g094580.2 Solyc02g083850.2 Solyc02g090970.1 Solyc03g007180.1 Solyc03g007810.2 Solyc04g071660.2 Solyc05g007960.2 Solyc05g009150.2 Solyc05g052880.2 Solyc06g005360.2 Solyc06g036070.2 Solyc06g064570.2 Solyc07g005620.2 Solyc07g040720.2 Solyc09g089910.1 Solyc10g078470.1 Solyc12g088720.1

Targets with a motif in a conserved element (105):
CHS1, CKX4, DWF5-2, GH3.2, GID1ac, GPAT, MKK4, NAC1, SAM1, Solyc00g110870.2, Solyc01g014850.2, Solyc01g014860.2, Solyc01g035220.1, Solyc01g056440.1, Solyc01g058380.1, Solyc01g066560.2, Solyc01g066640.2, Solyc01g073710.2, Solyc01g073950.2, Solyc01g080000.1, Solyc01g080880.2, Solyc01g086920.2, Solyc01g095980.2, Solyc01g096510.2, Solyc01g096570.2,
Solyc01g098220.1, Solyc01g098720.2, Solyc01g099690.2, Solyc01g100980.2, Solyc01g104230.2, Solyc01g104850.2, Solyc01g107460.2, Solyc02g071160.2, Solyc02g079360.1, Solyc02g080440.2, Solyc02g081340.2, Solyc02g085020.2, Solyc02g093940.2, Solyc02g094570.2, Solyc02g094630.2, Solyc03g007090.1, Solyc03g112670.2, Solyc03g115230.2, Solyc03g118410.2, Solyc03g119520.2, Solyc03g120040.2, Solyc03g120170.1, Solyc03g121270.2, Solyc03g123650.1, Solyc04g009270.2,
Solyc04g009280.1, Solyc04g040010.2, Solyc04g050750.1, Solyc04g077920.2, Solyc05g006690.2, Solyc05g024260.2, Solyc05g026200.1, Solyc05g052350.2, Solyc06g054110.1, Solyc06g060140.2, Solyc06g067910.2, Solyc06g068550.2, Solyc06g069440.2, Solyc06g069600.1, Solyc06g072700.2, Solyc06g075640.1, Solyc06g075970.2, Solyc07g005020.2, Solyc07g018010.2, Solyc07g025400.2, Solyc07g041720.1, Solyc07g041980.2, Solyc07g052360.1, Solyc07g053450.2, Solyc07g064080.2,
Solyc07g064870.2, Solyc08g007820.1, Solyc08g061910.2, Solyc08g065940.2, Solyc08g066160.2, Solyc08g075310.2, Solyc08g076010.2, Solyc08g076730.2, Solyc09g007460.2, Solyc09g007830.2, Solyc09g011430.1, Solyc09g055840.1, Solyc09g090170.1, Solyc09g091370.2, Solyc10g007400.2, Solyc10g037860.1, Solyc10g050960.1, Solyc10g083260.1, Solyc10g086650.1, Solyc11g039380.1, Solyc11g062040.1, Solyc11g063610.1, Solyc11g065620.1, Solyc12g005020.1, Solyc12g009650.1,
Solyc12g033070.1, Solyc12g038200.1, Solyc12g088350.1, Solyc12g088680.1, Solyc12g099540.1

Regulon: Solyc09g057710.2 targets
